Clusters of the STRING functional association network
Organism: Streptomyces griseus
Each line gives the genes, then the name.

GCA_001715295_00005, spoIIIE, GCA_001715295_00011, rimO, pgsA2_1, GCA_001715295_00014, BF14_006980, ftpA, GCA_001715295_00018, mreB_2 -> Mixed, incl. MreB/Mbl protein, and Methylthiotransferase
rimO, pgsA2_1, GCA_001715295_00014, BF14_006980, ftpA -> Mixed, incl. Methylthiotransferase, and Ferritin/DPS protein domain
rpsO, rpsB, rplS, rpsP, rpsI, rplM, rplQ, rpoA, rpsK, rpsM, rpmJ, infA, secY, rplO, rpmD, rpsE, rplR, rplF, rpsH, rpsN, rplE, rplX, rplN, rpsQ, rpmC, rplP, rpsC, rplV, rpsS, rplB, rplW, rplD, rplC, rpsJ, tuf_2, fusA1, rpsG, rpsL, rplL, rplJ, rplA, rplK, rplI, rpsR, rpsF, GCA_001715295_02921, ypfD_1, rpmA, rplU, rpsD, rplT, rpmI, infC, GCA_001715295_05605, rplY -> Structural constituent of ribosome
GCA_001715295_00229, GCA_001715295_01630, GCA_001715295_02873, parB, parA1, gidB, GCA_001715295_02877, yidC_2, yidD, GCA_001715295_04915, GCA_001715295_04916, GCA_001715295_05031, GCA_001715295_05032 -> Mixed, incl. Cell pole, and Protein carrier chaperone
parB, parA1, gidB, GCA_001715295_02877, yidC_2, yidD -> Mixed, incl. Protein carrier chaperone, and ParB-like nuclease domain
rpsO, rpsB, rplS, rpsP, rpsI, rplM, rplQ, rpoA, rpsK, rpsM, rpmJ, infA, secY, rplO, rpmD, rpsE, rplR, rplF, rpsH, rpsN, rplE, rplX, rplN, rpsQ, rpmC, rplP, rpsC, rplV, rpsS, rplB, rplW, rplD, rplC, rpsJ, tuf_2, fusA1, rpsG, rpsL, rplL, rplJ, rplA, rplK, rplI, rpsR, rpsF, rpmA, rplU, rpsD, rplY -> Ribosomal protein
GCA_001715295_00229, GCA_001715295_01630, GCA_001715295_04915, GCA_001715295_04916, GCA_001715295_05031, GCA_001715295_05032 -> Mixed, incl. Cell pole, and ParB-like nuclease domain
odhI_1, sigM_3, GCA_001715295_01062, GCA_001715295_01063, GCA_001715295_01064, GCA_001715295_01796, GCA_001715295_01944, GCA_001715295_01946, GCA_001715295_01947, sigV, GCA_001715295_01949, GCA_001715295_02153, rpoE_3, GCA_001715295_02155, GCA_001715295_02156, GCA_001715295_02157, GCA_001715295_02219, GCA_001715295_02220, prkC_5, GCA_001715295_02412, GCA_001715295_02414, afsK, GCA_001715295_02751, sigE_2, cca, murJ_1, GCA_001715295_02868, rpoE_4, GCA_001715295_02870, trxB, trxA_4, GCA_001715295_02892, pknB_4, pbpA_2, ftsW_2, pstP_2, odhI_2, odhI_3, pknB_1, pknB_2, GCA_001715295_03107, lptB_2, prkC_7, pksg2, pksg1, GCA_001715295_04366, GCA_001715295_04468, GCA_001715295_04469, GCA_001715295_04781, GCA_001715295_05308, pknB_3, GCA_001715295_05639, GCA_001715295_05640, GCA_001715295_05641, GCA_001715295_05642, GCA_001715295_05643, BF14_029615, GCA_001715295_05645, pgsA2_2 -> Mixed, incl. Protein serine/threonine kinase activity, and Forkhead associated domain
odhI_1, GCA_001715295_01796, GCA_001715295_02219, GCA_001715295_02220, prkC_5, GCA_001715295_02412, GCA_001715295_02414, afsK, GCA_001715295_02751, cca, murJ_1, GCA_001715295_02868, rpoE_4, GCA_001715295_02870, trxB, trxA_4, GCA_001715295_02892, pknB_4, pbpA_2, ftsW_2, pstP_2, odhI_2, odhI_3, pknB_1, pknB_2, GCA_001715295_03107, lptB_2, prkC_7, pksg2, pksg1, GCA_001715295_04366, GCA_001715295_04468, GCA_001715295_04469, GCA_001715295_04781, GCA_001715295_05308, pknB_3, GCA_001715295_05639, GCA_001715295_05640, GCA_001715295_05641, GCA_001715295_05642, GCA_001715295_05643, BF14_029615, GCA_001715295_05645, pgsA2_2 -> Mixed, incl. Protein serine/threonine kinase activity, and Forkhead associated domain
odhI_1, GCA_001715295_01796, GCA_001715295_02219, GCA_001715295_02220, prkC_5, GCA_001715295_02412, GCA_001715295_02414, afsK, GCA_001715295_02751, cca, murJ_1, GCA_001715295_02868, rpoE_4, GCA_001715295_02870, trxB, trxA_4, GCA_001715295_02892, pknB_4, pbpA_2, ftsW_2, pstP_2, odhI_2, odhI_3, pknB_1, pknB_2, GCA_001715295_03107, lptB_2, prkC_7, pksg2, pksg1, GCA_001715295_04366, GCA_001715295_04468, GCA_001715295_04469, GCA_001715295_04781, GCA_001715295_05308, pknB_3 -> Protein serine/threonine kinase activity, and Forkhead associated domain
odhI_1, GCA_001715295_01796, GCA_001715295_02219, GCA_001715295_02220, prkC_5, afsK, pknB_4, pbpA_2, ftsW_2, pstP_2, odhI_2, odhI_3, pknB_1, pknB_2, GCA_001715295_03107, lptB_2, prkC_7, pksg2, pksg1, GCA_001715295_04366, GCA_001715295_04468, GCA_001715295_04469, GCA_001715295_04781, GCA_001715295_05308, pknB_3 -> Mixed, incl. Serine/threonine-protein kinase, active site, and Forkhead associated domain
rpsO, rpsB, rplS, rpsP, rpsI, rplM, rplQ, rpoA, rpsK, rpsM, rpmJ, infA, secY, rplO, rpmD, rpsE, rplR, rplF, rpsH, rpsN, rplE, rplX, rplN, rpsQ, rpmC, rplP, rpsC, rplV, rpsS, rplB, rplW, rplD, rplC, rpsJ, rplL, rplJ, rplA, rplK, rpmA, rplU, rpsD -> Ribosomal protein
odhI_1, GCA_001715295_02219, GCA_001715295_02220, prkC_5, afsK, pknB_4, pbpA_2, ftsW_2, pstP_2, odhI_2, odhI_3, pknB_1, pknB_2, GCA_001715295_03107, lptB_2, prkC_7, pksg2, pksg1, GCA_001715295_04366, GCA_001715295_05308 -> Serine/threonine-protein kinase, active site, and Forkhead associated domain
odhI_1, GCA_001715295_02219, GCA_001715295_02220, prkC_5, pknB_4, pbpA_2, ftsW_2, pstP_2, odhI_2, odhI_3, pknB_1, pknB_2, prkC_7, GCA_001715295_05308 -> Mixed, incl. Serine/threonine-protein kinase, active site, and SMAD/FHA domain superfamily
odhI_1, prkC_5, pknB_1, pknB_2, GCA_001715295_05308 -> Protein kinase, ATP binding site, and Protein of unknown function DUF1707
pbpA_2, ftsW_2, pstP_2, odhI_2, odhI_3, prkC_7 -> Mixed, incl. SMAD/FHA domain superfamily, and PASTA
rpoA, rpsK, rpsM, infA, secY, rplO, rpmD, rpsE, rplR, rplF, rpsH, rplE, rplX, rplN, rpsQ, rpmC, rplP, rpsC, rplV, rpsS, rplB, rplW, rplD, rplC, rpsJ, rpsD -> rRNA-binding
rplO, rpmD, rplR, rplF, rplE, rplX, rplN, rpsQ, rpmC, rplP, rpsC, rplV, rpsS, rplB, rplW, rplD, rplC, rpsJ -> Cytosolic large ribosomal subunit, and Cytosolic small ribosomal subunit
rplO, rpmD, rplR, rplF, rplE, rplX, rpmC, rplB, rplW, rplD, rplC -> Cytosolic large ribosomal subunit
cca, murJ_1, GCA_001715295_02868, rpoE_4, GCA_001715295_02870, trxB, trxA_4 -> Mixed, incl. Redox-active center, and RNA 3-end processing
GCA_001715295_05639, GCA_001715295_05640, GCA_001715295_05641, GCA_001715295_05642, GCA_001715295_05643, BF14_029615, GCA_001715295_05645, pgsA2_2 -> Mixed, incl. Protein of unknown function DUF881, and MerR transcriptional regulator
rplO, rplE, rplB, rplW, rplC -> Cytosolic large ribosomal subunit
sigM_3, GCA_001715295_01062, GCA_001715295_01063, GCA_001715295_01064, GCA_001715295_01944, GCA_001715295_01946, GCA_001715295_01947, sigV, GCA_001715295_01949, GCA_001715295_02153, rpoE_3, GCA_001715295_02155, GCA_001715295_02156, GCA_001715295_02157, sigE_2 -> Mixed, incl. RNA polymerase sigma-70 like, and Bacterial capsule synthesis protein PGA_cap
sigM_3, GCA_001715295_01062, GCA_001715295_01063, GCA_001715295_01064, GCA_001715295_01944, GCA_001715295_01946, GCA_001715295_01947, sigV, GCA_001715295_01949, sigE_2 -> Mixed, incl. RNA polymerase sigma-70 like, and Bacterial capsule synthesis protein PGA_cap
sigM_3, GCA_001715295_01062, GCA_001715295_01063, GCA_001715295_01064, sigE_2 -> Mixed, incl. Bacterial capsule synthesis protein PGA_cap, and RNA polymerase sigma factor 70, ECF, conserved site
GCA_001715295_01944, GCA_001715295_01946, GCA_001715295_01947, sigV, GCA_001715295_01949 -> Mixed, incl. Methyltransferase domain, and Putative zinc-finger
GCA_001715295_02153, rpoE_3, GCA_001715295_02155, GCA_001715295_02156, GCA_001715295_02157 -> Mixed, incl. Sigma-70, region 4
GCA_001715295_01416, GCA_001715295_01417, ugpQ_2, aspC, GCA_001715295_02341, GCA_001715295_02972, ramA_1, cpdB, gbh, GCA_001715295_04153, GCA_001715295_04154, ramA_2, asnC_5, xylC_2, guaB_2, sorC, GCA_001715295_04490 -> Mixed, incl. Uncharacterised protein family UPF0012, conserved site, and Adenosine deaminase domain
GCA_001715295_01416, GCA_001715295_01417, ugpQ_2, aspC, GCA_001715295_02341, cpdB, ramA_2, asnC_5, xylC_2, guaB_2, sorC, GCA_001715295_04490 -> Mixed, incl. Adenosine deaminase domain, and 5-Nucleotidase/apyrase
cpdB, ramA_2, asnC_5, xylC_2, guaB_2 -> Mixed, incl. 5-Nucleotidase/apyrase, and Uncharacterised protein family UPF0012, conserved site
GCA_001715295_01416, GCA_001715295_01417, ugpQ_2, aspC, GCA_001715295_02341 -> Adenosine deaminase domain, and Cys/Met metabolism PLP-dependent enzyme
GCA_001715295_02972, ramA_1, gbh, GCA_001715295_04153, GCA_001715295_04154 -> Mixed, incl. Ureohydrolase domain superfamily, and Uncharacterised protein family UPF0012, conserved site
GCA_001715295_03614, ynaI_2, nhaK_2, GCA_001715295_03617, lspA, yocK -> Mixed, incl. LSM domain superfamily, and Dienelactone hydrolase
GCA_001715295_00083, snpA_3, GCA_001715295_00763, GCA_001715295_00764, mlc_4, GCA_001715295_00772, GCA_001715295_00773, GCA_001715295_00774, GCA_001715295_00775, GCA_001715295_00776, rapA, GCA_001715295_01219, GCA_001715295_01220, GCA_001715295_01221, GCA_001715295_01222, GCA_001715295_01223, GCA_001715295_01224, GCA_001715295_01815, GCA_001715295_01887, choD, gabD2, GCA_001715295_02430, GCA_001715295_02919, GCA_001715295_02977, GCA_001715295_03528, GCA_001715295_03529, GCA_001715295_03531, sprT, GCA_001715295_03562, GCA_001715295_03563, GCA_001715295_03785, GCA_001715295_03786, GCA_001715295_03787, GCA_001715295_03788, nadE, GCA_001715295_04436, eccA1, orfA-AdBS4, fkbP_3, GCA_001715295_04839, GCA_001715295_05115, GCA_001715295_05116, GCA_001715295_05120, ppiA, GCA_001715295_05319, cbbX_2, GCA_001715295_05444, GCA_001715295_05445, GCA_001715295_05446, GCA_001715295_05447, GCA_001715295_05448, GCA_001715295_05449, fkbP_1, GCA_001715295_05477, GCA_001715295_05489, acuC -> Mostly uncharacterized, incl. SNF2, N-terminal, and Peptidyl-proline modification
GCA_001715295_00083, snpA_3, GCA_001715295_00763, GCA_001715295_00764, mlc_4, GCA_001715295_00772, GCA_001715295_00773, GCA_001715295_00774, GCA_001715295_00775, GCA_001715295_00776, rapA, GCA_001715295_01815, GCA_001715295_01887, choD, gabD2, GCA_001715295_02430, GCA_001715295_02919, GCA_001715295_02977, sprT, GCA_001715295_03562, GCA_001715295_03563, GCA_001715295_03785, GCA_001715295_03786, GCA_001715295_03787, GCA_001715295_03788, nadE, GCA_001715295_04436, eccA1, orfA-AdBS4, fkbP_3, GCA_001715295_04839, GCA_001715295_05115, GCA_001715295_05116, GCA_001715295_05120, ppiA, GCA_001715295_05319, cbbX_2, GCA_001715295_05444, GCA_001715295_05445, GCA_001715295_05446, GCA_001715295_05447, GCA_001715295_05448, GCA_001715295_05449, fkbP_1, GCA_001715295_05477, GCA_001715295_05489, acuC -> Mostly uncharacterized, incl. Peptidyl-proline modification, and Nicotinamide nucleotide metabolic process
GCA_001715295_00083, snpA_3, GCA_001715295_00763, GCA_001715295_00764, rapA, GCA_001715295_01815, GCA_001715295_01887, choD, gabD2, GCA_001715295_02430, GCA_001715295_02919, GCA_001715295_02977, sprT, GCA_001715295_03562, GCA_001715295_03563, GCA_001715295_03785, GCA_001715295_03786, GCA_001715295_03787, GCA_001715295_03788, nadE, GCA_001715295_04436, eccA1, orfA-AdBS4, fkbP_3, GCA_001715295_04839, GCA_001715295_05115, GCA_001715295_05116, ppiA, GCA_001715295_05319, cbbX_2, GCA_001715295_05444, GCA_001715295_05445, GCA_001715295_05446, GCA_001715295_05447, GCA_001715295_05448, GCA_001715295_05449, fkbP_1, GCA_001715295_05477, GCA_001715295_05489, acuC -> Mostly uncharacterized, incl. Peptidyl-proline modification, and Nicotinamide nucleotide metabolic process
GCA_001715295_00083, snpA_3, GCA_001715295_00763, GCA_001715295_00764, rapA, GCA_001715295_01815, GCA_001715295_01887, GCA_001715295_02430, GCA_001715295_02919, GCA_001715295_02977, sprT, GCA_001715295_03562, GCA_001715295_03563, GCA_001715295_03785, GCA_001715295_03786, GCA_001715295_03787, GCA_001715295_03788, nadE, GCA_001715295_04436, eccA1, orfA-AdBS4, fkbP_3, GCA_001715295_04839, ppiA, GCA_001715295_05319, cbbX_2, GCA_001715295_05444, fkbP_1, GCA_001715295_05477, GCA_001715295_05489, acuC -> Mostly uncharacterized, incl. Peptidyl-proline modification, and CbxX/CfxQ
GCA_001715295_00083, snpA_3, GCA_001715295_00763, GCA_001715295_00764, rapA, GCA_001715295_01815, GCA_001715295_01887, GCA_001715295_02430, GCA_001715295_02919, GCA_001715295_02977, sprT, GCA_001715295_03562, GCA_001715295_03563, GCA_001715295_04436, eccA1, orfA-AdBS4, fkbP_3, GCA_001715295_04839, ppiA, cbbX_2, GCA_001715295_05444, fkbP_1, GCA_001715295_05477, GCA_001715295_05489, acuC -> Mixed, incl. Peptidyl-proline modification, and CbxX/CfxQ
rapA, GCA_001715295_01815, GCA_001715295_02430, GCA_001715295_02919, GCA_001715295_02977, orfA-AdBS4, fkbP_3, GCA_001715295_04839, ppiA, GCA_001715295_05444, fkbP_1, GCA_001715295_05477, GCA_001715295_05489, acuC -> Mixed, incl. Peptidyl-proline modification, and EF-hand, calcium binding motif
GCA_001715295_01815, GCA_001715295_02430, GCA_001715295_02919, GCA_001715295_02977, GCA_001715295_04839 -> EF-hand domain, and Bacterial transcriptional activator domain
